# MRPL28
Organism: Homo sapiens
Evidence: text mining, prediction, high-throughput screens or automatic expansion of pathway diagrams; not curated as such by hand
Identifier: Q13084
Protein name: Large ribosomal subunit protein bL28m

Text-mined or predicted regulation:
1. Transcription factors without a cited paper, each regulates transcription of MRPL28: EGR1, ESR1, ETS1, FOS, STAT1 [PAZAR, DoRothEA confidence D]; GABPA, NFYB, PBX3 [ENCODE-proximal]; ZHX2 [ReMap, DoRothEA confidence D]